# Carbon fixation pathways in prokaryotes - Candidatus Desulforudis audaxviator
KEGG pathway dau00720
Organism: Candidatus Desulforudis audaxviator (Prokaryotes > Bacteria > Clostridia > Desulforudis)
The steps and any description are KEGG's general ones. This genome's genes are matched to them by orthology.
Class: Metabolism > Energy metabolism

Carbon fixation is an important pathway for autotrophs living in various environments. Plants and cyanobacteria fix CO2 as organic compounds using solar energy mainly by the reductive pentose phosphate cycle (also called Calvin cycle, Calvin-Benson cycle, or Calvin-Benson-Bassham cycle). There are, at least, five additional carbon fixation pathways known to exist in autotrophic bacteria and archaea, which differ in reducing compounds, energy source, and oxygen sensitivity of enzymes. (i) The reductive citric acid cycle (Arnon-Buchanan cycle) is found in microaerophiles and anaerobes, such as green sulfur bacteria. In one complete turn of this cycle, four molecules of CO2 are fixed by the enzymes that are sensitive to oxygen, resulting in the production of one molecule of oxaloacetate, which is itself an intermediate of the cycle. (ii) The reductive acetyl-CoA pathway (Wood-Ljungdahl pathway) is found in strictly anaerobic bacteria and archaea (Proteobacteria, Planctomycetes, Spirochaetes, and Euryarchaeota), some of which are methane-forming. A bifunctional enzyme, carbon monoxide dehydrogenase/acetyl-CoA synthase, catalyzes the reactions from CO2 to CO and from CO2 to a methyl group, and then to generate acetyl-CoA. (iii) The 3-hydroxypropionate bicycle is found in some green non-sulphur bacteria of the family Chloroflexaceae. In one complete turn of this bicycle, three molecules of bicarbonate are converted into one molecule of pyruvate. In addition, this bicycle provides the secondary benefit of useful intermediates for biosynthesis: acetyl-CoA, glyoxylate, and succinyl-CoA. (iv) The hydroxypropionate-hydroxybutyrate cycle is found in aerobic Crenarchaeota, Acidianus, Metallosphaera, and Sulfolobales. Some of the intermediates and the carboxylation reactions are the same as in the 3-hydroxypropionate bicycle. One complete turn of this cycle generates two molecules of acetyl-CoA, one of which is reutilized in the the cycle and the other is removed for cell material biosynthesis. (v) The dicarboxylate-hydroxybutyrate cycle was named after its intermediates: succinate (a kind of dicarboxylate) and hydroxybutyrate. This cycle has been found only in Ignicoccus hospitals, a strictly anaerobic hyperthermophilic archaea. Recent genome study suggests that this cycle may exist in Desulfurococcales (to which Ignicoccus belongs) and Thermoproteales (a taxon close to the origin of archaea). The first half of the cycle, from acetyl-CoA to succinate-CoA, corresponds to the reductive citric acid cycle and the latter half of the cycle, from succinate-CoA to two molecules of acetyl-CoA, corresponds to the hydroxypropionate-hydroxybutyrate cycle.

[Reductive acetyl-CoA pathway (Wood-Ljungdahl pathway) (module M00377, complete in this genome)]
1. CO2 => CO. CO + H2O + 2 Oxidized ferredoxin <=> CO2 + 2 Reduced ferredoxin + 2 H+ (R07157, EC 1.2.7.4). Catalysed by anaerobic carbon-monoxide dehydrogenase catalytic subunit: Daud_0870.
2. From the substrate of step 1: CO2 => Formate. Formate + NADP+ <=> CO2 + NADPH + H+ (R00134, EC 1.17.1.10). Catalysed by formate dehydrogenase (NADP+) alpha subunit: Daud_0104.
3. Formate + Tetrahydrofolate => 10-Formyltetrahydrofolate. Tetrahydrofolate + Formate + ATP <=> ADP + Orthophosphate + 10-Formyltetrahydrofolate (R00943, EC 6.3.4.3). Catalysed by formate--tetrahydrofolate ligase: Daud_0089, Daud_0118.
4. 10-Formyltetrahydrofolate => 5,10-Methenyltetrahydrofolate. 5,10-Methenyltetrahydrofolate + H2O <=> 10-Formyltetrahydrofolate + H+ (R01655, EC 3.5.4.9). Catalysed by methylenetetrahydrofolate dehydrogenase (NADP+) / methenyltetrahydrofolate cyclohydrolase: Daud_0103, Daud_1022; methenyltetrahydrofolate cyclohydrolase: Daud_1023.
5. 5,10-Methenyltetrahydrofolate => 5,10-Methylenetetrahydrofolate. 5,10-Methylenetetrahydrofolate + NADP+ <=> 5,10-Methenyltetrahydrofolate + NADPH (R01220, EC 1.5.1.5). Catalysed by methylenetetrahydrofolate dehydrogenase (NADP+) / methenyltetrahydrofolate cyclohydrolase: Daud_0103, Daud_1022.
6. 5,10-Methylenetetrahydrofolate => 5-Methyltetrahydrofolate. 5-Methyltetrahydrofolate + NAD+ <=> 5,10-Methylenetetrahydrofolate + NADH + H+ (R07168, EC 1.5.1.54). Catalysed by methylenetetrahydrofolate reductase (NADH): Daud_0117, Daud_0880.
7. CO + 5-Methyltetrahydrofolate => Tetrahydrofolate + Acetyl-CoA. 5-Methyltetrahydrofolate + Co(I) corrinoid protein + H+ <=> Methyl-Co(III) corrinoid protein + Tetrahydrofolate (R02289, EC 2.1.1.258). Catalysed by 5-methyltetrahydrofolate corrinoid/iron sulfur protein methyltransferase: Daud_0113, Daud_0876. Then: Acetyl-CoA + Co(I) corrinoid protein + H+ <=> CO + Methyl-Co(III) corrinoid protein + CoA (R08433, EC 2.3.1.169). Catalysed by acetyl-CoA synthase: Daud_0871. Alternatively: Tetrahydrofolate + Acetyl-CoA <=> 5-Methyltetrahydrofolate + CoA + CO (R10243, EC 2.1.1.258, 2.3.1.169). Catalysed by acetyl-CoA decarbonylase/synthase, CODH/ACS complex subunit delta: Daud_0114, Daud_0875; acetyl-CoA decarbonylase/synthase, CODH/ACS complex subunit gamma: Daud_0112, Daud_0872; acetyl-CoA synthase: Daud_0871; 5-methyltetrahydrofolate corrinoid/iron sulfur protein methyltransferase: Daud_0113, Daud_0876.

[Reductive citrate cycle (Arnon-Buchanan cycle) (module M00173, partly present)]
1. Acetyl-CoA => Pyruvate. 2 Reduced ferredoxin + Acetyl-CoA + CO2 + 2 H+ <=> 2 Oxidized ferredoxin + Pyruvate + CoA (R01196, EC 1.2.7.1, 1.2.7.11). Catalysed by pyruvate ferredoxin oxidoreductase alpha subunit: Daud_1962, Daud_1966; pyruvate ferredoxin oxidoreductase beta subunit: Daud_1961, Daud_1965; pyruvate ferredoxin oxidoreductase delta subunit: Daud_1963; pyruvate ferredoxin oxidoreductase gamma subunit: Daud_1964; 2-oxoglutarate/2-oxoacid ferredoxin oxidoreductase subunit alpha: Daud_1608, Daud_2075; 2-oxoglutarate/2-oxoacid ferredoxin oxidoreductase subunit beta: Daud_1607.
2. Pyruvate => Phosphoenolpyruvate. ATP + Pyruvate + H2O <=> AMP + Phosphoenolpyruvate + Orthophosphate (R00199, EC 2.7.9.2). Catalysed by pyruvate, water dikinase: Daud_1946. Alternatively: ATP + Pyruvate + Orthophosphate <=> AMP + Phosphoenolpyruvate + Diphosphate (R00206, EC 2.7.9.1). Catalysed by pyruvate, orthophosphate dikinase: Daud_1926.
3. Phosphoenolpyruvate => Oxaloacetate. Orthophosphate + Oxaloacetate <=> H2O + Phosphoenolpyruvate + CO2 (R00345, EC 4.1.1.31). Catalysed by phosphoenolpyruvate carboxylase: Daud_0773.
4. Oxaloacetate => (S)-Malate. (S)-Malate + NAD+ <=> Oxaloacetate + NADH + H+ (R00342, EC 1.1.1.37). Catalysed by malate dehydrogenase: Daud_1121.
5. (S)-Malate <=> Fumarate. (S)-Malate <=> Fumarate + H2O (R01082, EC 4.2.1.2). Catalysed by fumarate hydratase subunit alpha: Daud_1254, Daud_1927; fumarate hydratase subunit beta: Daud_1253, Daud_1928.
6. Fumarate <=> Succinate. Quinone + Succinate <=> Hydroquinone + Fumarate (R02164, EC 1.3.5.1). Catalysed by succinate dehydrogenase flavoprotein subunit: Daud_1930; succinate dehydrogenase iron-sulfur subunit: Daud_1931; succinate dehydrogenase subunit C: Daud_1929.
7. Succinate => Succinyl-CoA. Reaction R00405. No gene is listed for this step.
8. Succinyl-CoA => 2-Oxoglutarate. 2 Reduced ferredoxin + Succinyl-CoA + CO2 + 2 H+ <=> 2 Oxidized ferredoxin + 2-Oxoglutarate + CoA (R01197, EC 1.2.7.11, 1.2.7.3). Catalysed by 2-oxoglutarate/2-oxoacid ferredoxin oxidoreductase subunit alpha: Daud_1608, Daud_2075; 2-oxoglutarate/2-oxoacid ferredoxin oxidoreductase subunit beta: Daud_1607; 2-oxoglutarate ferredoxin oxidoreductase subunit delta: Daud_1609, Daud_2072; 2-oxoglutarate ferredoxin oxidoreductase subunit gamma: Daud_1606, Daud_2073.
9. 2-Oxoglutarate => Isocitrate. Reaction R00267. No gene is listed for this step.
10. Isocitrate => cis-Aconitate. Reaction R01900. No gene is listed for this step.
11. cis-Aconitate => Citrate. Reaction R01325. No gene is listed for this step.
12. Citrate => (3S)-Citryl-CoA. Reaction R01322. No gene is listed for this step.
13. (3S)-Citryl-CoA => Oxaloacetate + Acetyl-CoA. Reaction R00354. No gene is listed for this step.

[Further reactions]
Acetyl-CoA => Malonyl-CoA. ATP + Acetyl-CoA + HCO3- <=> ADP + Orthophosphate + Malonyl-CoA (R00742, EC 6.4.1.2). Catalysed by acetyl-CoA carboxylase, biotin carboxylase subunit: Daud_1016; acetyl-CoA carboxylase carboxyl transferase subunit alpha: Daud_1054; acetyl-CoA carboxylase carboxyl transferase subunit beta: Daud_1053.
Acetate => Acetyl-CoA. ATP + Acetate + CoA <=> AMP + Diphosphate + Acetyl-CoA (R00235, EC 6.2.1.1). Catalysed by acetyl-CoA synthetase: Daud_1572.

[Compounds on the reference map, across all species]
CO2; Pyruvate; Acetyl-CoA; 2-Oxoglutarate; Acetate; Oxaloacetate; Succinate; Glyoxylate; Formate; Phosphoenolpyruvate; Malonyl-CoA; Succinyl-CoA; Propanoyl-CoA; Tetrahydrofolate; Fumarate; 5,10-Methylenetetrahydrofolate; (S)-Malate; Citrate; 3-Oxopropanoate; Acetyl phosphate; Succinate semialdehyde; 10-Formyltetrahydrofolate; CO; HCO3-; Isocitrate; Acetoacetyl-CoA; cis-Aconitate; 5-Methyltetrahydrofolate; 5,10-Methenyltetrahydrofolate; (3S)-Citryl-CoA; (S)-Methylmalonyl-CoA; Crotonoyl-CoA; Propenoyl-CoA; 4-Hydroxybutanoic acid; (3S)-Citramalyl-CoA; 3-Hydroxypropanoate; (S)-3-Hydroxybutanoyl-CoA; (R)-Methylmalonyl-CoA; L-Malyl-CoA; 3-Hydroxypropionyl-CoA; L-erythro-3-Methylmalyl-CoA; 2-Methylfumaryl-CoA; 4-Hydroxybutyryl-CoA; 3-Methylfumaryl-CoA

[Modules complete in this genome]
Reductive acetyl-CoA pathway (Wood-Ljungdahl pathway) (M00377)

[Related pathways]
Carbon fixation by Calvin cycle
